EMBL GEMs Methylocystis rosea SV97: Transport, Outer Membrane
Organism: Methylocystis rosea SV97
14 reactions and 7 genes.
The model file names no subsystems; reactions are grouped by the subsystem or pathway that their identifiers have in BiGG, VMH, KEGG or MetaCyc, so a group may be only a fragment of its pathway.

- 3-Methylbutanoic acid [extracellular space] <-> 3-Methylbutanoic acid [periplasm]. 3-methylbutanoic acid transport via diffusion (extracellular to periplasm), encoded by WP_018408795.1.
- Arsenate [extracellular space] <-> Arsenate [periplasm]. Arsenate transporter (extracellular to periplasm), encoded by WP_018408795.1.
- Benzoate [extracellular space] <-> Benzoate [periplasm]. Benzoate transport via diffusion (extracellular to periplasm), encoded by WP_018408795.1.
- Chromate [extracellular space] <-> Chromate [periplasm]. Cromate transport via diffusion (extracellular to periplasm), encoded by WP_018408795.1.
- Guanine [extracellular space] <-> Guanine [periplasm]. Guanine transport via diffusion (extracellular to periplasm), encoded by WP_018408795.1.
- 4-Hydroxyphenylacetate [extracellular space] <-> 4-Hydroxyphenylacetate [periplasm]. 4-hydroxyphenylacetate transport via diffusion (extracellular to periplasm), encoded by WP_018408792.1.
- KDO(2)-lipid IV(A) [periplasm] -> KDO(2)-lipid IV(A) [extracellular space]. KDO(2)-lipid IV A transport via vector (periplasm to extracellular), no gene assigned.
- Oxalate [extracellular space] <-> Oxalate [periplasm]. Oxalate:Formate antiporter (extracellular to periplasm), encoded by WP_018408795.1.
- Protoheme [periplasm] -> Protoheme [extracellular space]. Protoheme transport irreversible out via diffusion (periplasm to extracellular), no gene assigned.
- Toluene [extracellular space] <-> Toluene [periplasm]. Toluene  outer membrane porin transport, encoded by WP_018408795.1.
- Novobiocin [extracellular space] <-> Novobiocin [periplasm]. Novobiocin transport via diffusion (extracellular to periplasm), spontaneous (no gene).
- H+ [periplasm] + Novobiocin [periplasm] -> H+ [cytosol] + Novobiocin [extracellular space]. Novobiocin transport via TolC system, encoded by (WP_018406475.1 and WP_018407316.1 and WP_018408082.1) or (WP_018406475.1 and WP_018408081.1 and WP_018408082.1) or (WP_018408081.1 and WP_018408082.1 and WP_018408416.1).
- Rifampin [extracellular space] <-> Rifampin [periplasm]. Rifampin transport via diffusion (extracellular to periplasm), spontaneous (no gene).
- H+ [periplasm] + Rifampin [periplasm] -> H+ [cytosol] + Rifampin [extracellular space]. Rifampin transport via TolC system, encoded by (WP_018406475.1 and WP_018407316.1 and WP_018408082.1) or (WP_018406475.1 and WP_018408081.1 and WP_018408082.1) or (WP_018408081.1 and WP_018408082.1 and WP_018408416.1).

Genes: WP_018408795.1, WP_018408792.1, WP_018406475.1, WP_018407316.1, WP_018408082.1, WP_018408081.1, WP_018408416.1